ADIRF: predicted functional interactions
Reactome functional interaction network. Organism: Homo sapiens.

ADIRF has a predicted functional interaction (classifier score) with ESRRG (0.89), SLC30A9 (0.88), TEAD3 (0.88).